Escherichia coli CJ236

Carbohydrate-active enzymes of this genome, by CAZy family (locus or protein name [GenBank protein]).
Taxonomy ID: 562
Lineage: cellular organisms; Bacteria; Pseudomonadati; Pseudomonadota; Gammaproteobacteria; Enterobacterales; Enterobacteriaceae; Escherichia
Glycoside Hydrolases (GH) in 45 proteins; GlycosylTransferases (GT) in 42 proteins; Carbohydrate Esterases (CE) in 6 proteins; Carbohydrate-Binding Modules (CBM) in 10 proteins

GH1 (3): DF192_15790 [QBP03004.1]; DF192_20265 [QBP03825.1]; DF192_14840 [QBP04585.1]
GH2 (3): DF192_08935 [QBP01759.1]; DF192_01890 (LacZ) [QBP00502.1]; DF192_16755 [QBP03182.1]
GH3 (2): DF192_11725 [QBP02259.1]; DF192_06040 [QBP01251.1]
GH4 (2): DF192_09570 [QBP01876.1]; DF192_22385 [QBP04197.1]
GH8 (1): DF192_19185 [QBP03626.1]
GH13 (4): DF192_19420 [QBP03669.1]; DF192_23040 (TreC) [QBP04316.1]; DF192_07230 [QBP01455.1]; DF192_10610 [QBP02069.1]
GH23 (4): DF192_14040 [QBP02689.1]; DF192_16120 [QBP03066.1]; DF192_23925 [QBP04467.1]; DF192_06525 [QBP01335.1]
GH23+CBM50+CBM50 (1): DF192_01100 [QBP00374.1]
GH24 (2): DF192_03035 [QBP00713.1]; DF192_08585 [QBP01697.1]
GH25 (1): DF192_11560 [QBP02229.1]
GH31 (2): DF192_19890 [QBP03758.1]; DF192_21065 [QBP03960.1]
GH37 (2): DF192_19115 (TreF) [QBP03614.1]; DF192_06545 (TreA) [QBP01339.1]
GH38 (1): DF192_04025 [QBP00887.1]
GH43+CBM91 (1): DF192_01460 [QBP00426.1]
GH63 (1): DF192_16775 [QBP03186.1]
GH65 (1): DF192_07265 [QBP01462.1]
GH73 (1): DF192_05910 (FlgJ) [QBP01225.1]
GH77 (1): DF192_18565 [QBP03511.1]
GH102 (1): DF192_15330 [QBP02921.1]
GH103 (1): DF192_14765 [QBP02812.1]
GH186 (2): DF192_05745 (MdoG) [QBP04513.1]; DF192_07865 (MdoD) [QBP01565.1]
GHnc (3): DF192_15550 [QBP02959.1]; DF192_19415 [QBP03668.1]; DF192_05990 [QBP01241.1]
GT2 (9): DF192_11335 [QBP02190.1]; DF192_12425 [QBP02387.1]; DF192_11315 [QBP02186.1]; DF192_05600 (PgaC) [QBP01170.1]; DF192_12935 [QBP02485.1]; DF192_05750 [QBP01194.1]; DF192_01990 [QBP00519.1]; DF192_19195 (BcsA) [QBP03628.1]; DF192_19680 [QBP03717.1]
GT4 (5): DF192_19745 [QBP03730.1]; DF192_11195 [QBP02163.1]; DF192_11260 (WcaL) [QBP02175.1]; DF192_11290 (WcaI) [QBP02181.1]; DF192_19760 [QBP03733.1]
GT5 (1): DF192_18625 [QBP03522.1]
GT8 (2): DF192_19740 [QBP03729.1]; DF192_19735 [QBP03728.1]
GT9 (4): DF192_19705 [QBP03722.1]; DF192_19765 [QBP03734.1]; DF192_19710 [QBP03723.1]; DF192_19720 [QBP03725.1]
GT19 (1): DF192_00950 [QBP00351.1]
GT20 (1): DF192_10445 [QBP02041.1]
GT26 (1): DF192_20640 [QBP03887.1]
GT28 (1): DF192_00460 (MurG) [QBP00257.1]
GT30 (1): DF192_19770 [QBP03735.1]
GT35 (2): DF192_18570 [QBP03512.1]; DF192_18620 [QBP03521.1]
GT51 (4): DF192_18445 [QBP03491.1]; DF192_17430 [QBP03303.1]; DF192_00775 (MrcB) [QBP00317.1]; DF192_13840 [QBP02650.1]
GT56 (1): DF192_20630 [QBP03885.1]
GT73 (1): DF192_19725 [QBP03726.1]
GT83 (1): DF192_12440 [QBP02390.1]
GT113 (1): DF192_11205 [QBP02165.1]
GT119 (2): DF192_03520 [QBP00803.1]; DF192_00455 [QBP00256.1]
GT120 (1): DF192_20635 [QBP03886.1]
GT121 (1): DF192_19715 [QBP03724.1]
GT131 (1): DF192_11210 (WzY) [QBP02166.1]
GTnc (1): DF192_11325 (WcaC) [QBP02188.1]
CE4+GH153 (1): DF192_05605 [QBP01171.1]
CE8 (1): DF192_04250 [QBP00922.1]
CE9 (1): DF192_03730 [QBP00836.1]
CE11 (1): DF192_00490 (LpxC) [QBP00263.1]
CEnc (2): DF192_23450 [QBP04639.1]; DF192_09565 [QBP01875.1]
CBM5+CBM5+CBM5+CBM5+CBM5+GH18 (1): DF192_18130 [QBP03431.1]
CBM34+GH13 (1): DF192_02210 [QBP00559.1]
CBM48+GH13 (2): DF192_18640 [QBP03525.1]; DF192_18635 [QBP03524.1]
CBM50 (4): DF192_14585 [QBP02783.1]; DF192_10235 [QBP02004.1]; DF192_14970 [QBP02850.1]; DF192_15600 [QBP02966.1]